Organism: Spirodela polyrhiza
Source: MapMan bin assignment (MapMan store resource 545)

Genes assigned to this bin (1):
- spipo5g0039600

MapMan bin: Cell division > meiotic recombination > meiotic crossover > class II interference-insensitive crossover pathway > MUS81-independent pathway > meiotic crossover formation factor (FANCD2)
Identifier: 13.3.5.2.2.2
Parent bin: Cell division > meiotic recombination > meiotic crossover > class II interference-insensitive crossover pathway > MUS81-independent pathway
